Organism: Urocolius indicus. Proteins placed by automatic annotation (unreviewed entries).

Sub-pathway: L-serine from 3-phospho-D-glycerate
Step 1 of 3: phosphoglycerate dehydrogenase (EC 1.1.1.95). Genes: Phgdh (UROIND_R06647, A0A852L326)
  (2R)-3-phosphoglycerate + NAD(+) = 3-phosphooxypyruvate + NADH + H(+) [RHEA:12641]
Step 2 of 3: phosphoserine transaminase (EC 2.6.1.52). Genes: Psat1 (UROIND_R11633, A0A852KHS4)
  O-phospho-L-serine + 2-oxoglutarate = 3-phosphooxypyruvate + L-glutamate [RHEA:14329]
Step 3 of 3: phosphoserine phosphatase (EC 3.1.3.3). Genes: Psph (UROIND_R09438, A0A852KYS1)
  O-phospho-D-serine + H2O = D-serine + phosphate [RHEA:24873]
  O-phospho-L-serine + H2O = L-serine + phosphate [RHEA:21208]

Pathway: L-serine biosynthesis (amino-acid biosynthesis) in Urocolius indicus.
